# Valine, leucine and isoleucine biosynthesis - Chlorobaculum parvum
KEGG pathway cpc00290
Organism: Chlorobaculum parvum (Prokaryotes > Bacteria > Chlorobiota > Chlorobaculum)
Derived from the reference map by orthology, which does not show that the pathway is active here.
Class: Metabolism > Amino acid metabolism

## Valine/isoleucine biosynthesis, pyruvate => valine / 2-oxobutanoate => isoleucine (module M00019, complete in this genome)
Step 1: Pyruvate => (S)-2-Acetolactate. (S)-2-Acetolactate + CO2 <=> 2 Pyruvate (R00226, EC 2.2.1.6). Catalysed by acetolactate synthase I/II/III large subunit: Cpar_1453, Cpar_0634; acetolactate synthase I/III small subunit: Cpar_0633.
Step 2: (S)-2-Acetolactate <=> 3-Hydroxy-3-methyl-2-oxobutanoic acid (R05071, EC 1.1.1.86). Catalysed by ketol-acid reductoisomerase: Cpar_0632.
Step 3: 3-Hydroxy-3-methyl-2-oxobutanoic acid <=> (R)-2,3-Dihydroxy-3-methylbutanoate. (R)-2,3-Dihydroxy-3-methylbutanoate + NADP+ <=> 3-Hydroxy-3-methyl-2-oxobutanoic acid + NADPH + H+ (R04440, EC 1.1.1.86). Catalysed by ketol-acid reductoisomerase: Cpar_0632.
Alternative to steps 2-3: (S)-2-Acetolactate => (R)-2,3-Dihydroxy-3-methylbutanoate. (R)-2,3-Dihydroxy-3-methylbutanoate + NADP+ <=> (S)-2-Acetolactate + NADPH + H+ (R04439, EC 1.1.1.86). Catalysed by ketol-acid reductoisomerase: Cpar_0632.
Step 4: (R)-2,3-Dihydroxy-3-methylbutanoate => 3-Methyl-2-oxobutanoic acid. (R)-2,3-Dihydroxy-3-methylbutanoate <=> 3-Methyl-2-oxobutanoic acid + H2O (R04441, EC 4.2.1.9). Catalysed by dihydroxy-acid dehydratase: Cpar_0635.
Step 5: 3-Methyl-2-oxobutanoic acid => L-Valine. L-Valine + 2-Oxoglutarate <=> 3-Methyl-2-oxobutanoic acid + L-Glutamate (R01214, EC 2.6.1.42). Catalysed by branched-chain amino acid aminotransferase: Cpar_1531.
Step 6: New starting compound: 2-Oxobutanoate => (S)-2-Aceto-2-hydroxybutanoate. Pyruvate + 2-Oxobutanoate <=> (S)-2-Aceto-2-hydroxybutanoate + CO2 (R08648, EC 2.2.1.6). Catalysed by acetolactate synthase I/II/III large subunit: Cpar_1453, Cpar_0634; acetolactate synthase I/III small subunit: Cpar_0633.
Step 7: (S)-2-Aceto-2-hydroxybutanoate <=> (R)-3-Hydroxy-3-methyl-2-oxopentanoate (R05069, EC 1.1.1.86). Catalysed by ketol-acid reductoisomerase: Cpar_0632.
Step 8: (R)-3-Hydroxy-3-methyl-2-oxopentanoate <=> (R)-2,3-Dihydroxy-3-methylpentanoate. (R)-2,3-Dihydroxy-3-methylpentanoate + NADP+ <=> (R)-3-Hydroxy-3-methyl-2-oxopentanoate + NADPH + H+ (R05068, EC 1.1.1.86). Catalysed by ketol-acid reductoisomerase: Cpar_0632.
Step 9: (R)-2,3-Dihydroxy-3-methylpentanoate => (S)-3-Methyl-2-oxopentanoic acid. (R)-2,3-Dihydroxy-3-methylpentanoate <=> (S)-3-Methyl-2-oxopentanoic acid + H2O (R05070, EC 4.2.1.9). Catalysed by dihydroxy-acid dehydratase: Cpar_0635.
Step 10: (S)-3-Methyl-2-oxopentanoic acid => L-Isoleucine. L-Isoleucine + 2-Oxoglutarate <=> (S)-3-Methyl-2-oxopentanoic acid + L-Glutamate (R02199, EC 2.6.1.42). Catalysed by branched-chain amino acid aminotransferase: Cpar_1531.

## Leucine biosynthesis, 2-oxoisovalerate => 2-oxoisocaproate (module M00432, complete in this genome)
Step 1: 3-Methyl-2-oxobutanoic acid + Acetyl-CoA => alpha-Isopropylmalate. alpha-Isopropylmalate + CoA <=> Acetyl-CoA + 3-Methyl-2-oxobutanoic acid + H2O (R01213, EC 2.3.3.13). Catalysed by 2-isopropylmalate synthase: Cpar_0137, Cpar_0628.
Step 2: alpha-Isopropylmalate <=> (2R,3S)-3-Isopropylmalate. alpha-Isopropylmalate <=> 2-Isopropylmaleate + H2O (R03968, EC 4.2.1.33). Catalysed by 3-isopropylmalate/(R)-2-methylmalate dehydratase large subunit: Cpar_0630; 3-isopropylmalate/(R)-2-methylmalate dehydratase small subunit: Cpar_0629. Then: (2R,3S)-3-Isopropylmalate <=> 2-Isopropylmaleate + H2O (R04001, EC 4.2.1.33). Catalysed by 3-isopropylmalate/(R)-2-methylmalate dehydratase large subunit: Cpar_0630; 3-isopropylmalate/(R)-2-methylmalate dehydratase small subunit: Cpar_0629.
Step 3: (2R,3S)-3-Isopropylmalate => 4-Methyl-2-oxopentanoate. (2R,3S)-3-Isopropylmalate + NAD+ <=> (2S)-2-Isopropyl-3-oxosuccinate + NADH + H+ (R04426, EC 1.1.1.85). Catalysed by 3-isopropylmalate dehydrogenase: Cpar_0631. Then: 4-Methyl-2-oxopentanoate + CO2 <=> (2S)-2-Isopropyl-3-oxosuccinate (R01652). Non-enzymatic.

## Isoleucine biosynthesis, pyruvate => 2-oxobutanoate (module M00535, partly present)
Step 1: Pyruvate => (R)-2-Methylmalate. Reaction R07399. No gene is listed for this step.
Step 2: (R)-2-Methylmalate => 2-Methylmaleate. (R)-2-Methylmalate <=> 2-Methylmaleate + H2O (R03896, EC 4.2.1.35). Catalysed by 3-isopropylmalate/(R)-2-methylmalate dehydratase large subunit: Cpar_0630; 3-isopropylmalate/(R)-2-methylmalate dehydratase small subunit: Cpar_0629.
Step 3: 2-Methylmaleate => D-erythro-3-Methylmalate. 2-Methylmaleate + H2O <=> D-erythro-3-Methylmalate (R03898, EC 4.2.1.35). Catalysed by 3-isopropylmalate/(R)-2-methylmalate dehydratase large subunit: Cpar_0630; 3-isopropylmalate/(R)-2-methylmalate dehydratase small subunit: Cpar_0629.
Step 4: D-erythro-3-Methylmalate => 2-Oxobutanoate. 2-Oxobutanoate + CO2 + NADH + H+ <=> D-erythro-3-Methylmalate + NAD+ (R00994, EC 1.1.1.85). Catalysed by 3-isopropylmalate dehydrogenase: Cpar_0631.

## Further reactions
L-Leucine <=> 4-Methyl-2-oxopentanoate. L-Leucine + 2-Oxoglutarate <=> 4-Methyl-2-oxopentanoate + L-Glutamate (R01090, EC 2.6.1.42). Catalysed by branched-chain amino acid aminotransferase: Cpar_1531.

## Modules complete in this genome
Valine/isoleucine biosynthesis, pyruvate => valine / 2-oxobutanoate => isoleucine (M00019)
Leucine biosynthesis, 2-oxoisovalerate => 2-oxoisocaproate (M00432)
